Organism: Gordonia jinghuaiqii. Proteins placed by automatic annotation (unreviewed entries).

Sub-pathway: 5-oxo-4,5-dihydro-2-furylacetate from catechol
Step 3 of 3: muconolactone Delta-isomerase (EC 5.3.3.4). Genes: catC (H1R19_19970, A0A7D7QX85)
  (S)-muconolactone = (4,5-dihydro-5-oxofuran-2-yl)-acetate [RHEA:12348]

Pathway: beta-ketoadipate pathway (aromatic compound metabolism) in Gordonia jinghuaiqii.
